Organism: Hoeflea marina. Proteins placed by automatic annotation (unreviewed entries).

Member: anhydro-N-acetylmuramic acid kinase (EC 2.7.1.170). Genes: anmK (DFR52_1011050, A0A317PSB4)
  1,6-anhydro-N-acetyl-beta-muramate + ATP + H2O = N-acetyl-D-muramate 6-phosphate + ADP + H(+) [RHEA:24952]

Pathway: 1,6-anhydro-N-acetylmuramate degradation (amino-sugar metabolism) in Hoeflea marina.
